A KEGG organism pathway
Organism: Rodentibacter pneumotropicus (Prokaryotes > Bacteria > other Gammaproteobacteria > Rodentibacter)
Derived from the reference map by orthology, which does not show that the pathway is active here.

Reaction sequence 1 (genes listed for only part of it):
Step 1: L-Glutamate => L-Glutamyl-tRNA(Glu). tRNA(Glu) + L-Glutamate + ATP <=> L-Glutamyl-tRNA(Glu) + Diphosphate + AMP (R05578, EC 6.1.1.17). Catalysed by glutamyl-tRNA synthetase: gltX_1 (NCTC8284_00908).
Step 2: L-Glutamyl-tRNA(Glu) => (S)-4-Amino-5-oxopentanoate. L-Glutamyl-tRNA(Glu) + NADPH + H+ <=> (S)-4-Amino-5-oxopentanoate + tRNA(Glu) + NADP+ (R04109, EC 1.2.1.70). Catalysed by glutamyl-tRNA reductase: hemA_2 (NCTC8284_03298).
Step 3: (S)-4-Amino-5-oxopentanoate => 5-Aminolevulinate. Reaction R02272. No gene is listed for this step.
Step 4: 5-Aminolevulinate => Porphobilinogen. 2 5-Aminolevulinate <=> Porphobilinogen + 2 H2O (R00036, EC 4.2.1.24). Catalysed by porphobilinogen synthase: hemB_1 (NCTC8284_03650).
Step 5: Porphobilinogen => Hydroxymethylbilane. 4 Porphobilinogen + H2O <=> Hydroxymethylbilane + 4 Ammonia (R00084, EC 2.5.1.61). Catalysed by hydroxymethylbilane synthase: hemC (NCTC8284_00480).
Step 6: Hydroxymethylbilane => Uroporphyrinogen III. Hydroxymethylbilane <=> Uroporphyrinogen III + H2O (R03165, EC 4.2.1.75). Catalysed by uroporphyrinogen-III synthase: hemD_1 (NCTC8284_00481).
Step 7: Uroporphyrinogen III => Coproporphyrinogen III. Uroporphyrinogen III <=> Coproporphyrinogen III + 4 CO2 (R03197, EC 4.1.1.37). Catalysed by uroporphyrinogen decarboxylase: hemE (NCTC8284_00985).
Step 8: Coproporphyrinogen III => Protoporphyrinogen IX. Reaction R03220 or R06895. No gene is listed for this step.
Step 9: Protoporphyrinogen IX => Protoporphyrin. Protoporphyrinogen IX + 3 Quinone <=> Protoporphyrin + 3 Hydroquinone (R09489, EC 1.3.5.3). Catalysed by menaquinone-dependent protoporphyrinogen oxidase: hemG (NCTC8284_00527).
Step 10: Protoporphyrin => Heme. Protoporphyrin + Fe2+ <=> Heme + 2 H+ (R00310, EC 4.98.1.1). Catalysed by protoporphyrin/coproporphyrin ferrochelatase: hemH_2 (NCTC8284_03061).

Further reactions:
- Uroporphyrinogen III => Precorrin 2. 2 S-Adenosyl-L-methionine + Uroporphyrinogen III <=> 2 S-Adenosyl-L-homocysteine + Precorrin 2 (R03194, EC 2.1.1.107). Catalysed by uroporphyrin-III C-methyltransferase: hemX (NCTC8284_00484).
- Coproporphyrin III => Fe-coproporphyrin III. Fe-coproporphyrin III + 2 H+ <=> Coproporphyrin III + Fe2+ (R11329, EC 4.99.1.9). Catalysed by protoporphyrin/coproporphyrin ferrochelatase: hemH_2.
- Uroporphyrinogen I => Coproporphyrinogen I. Uroporphyrinogen I <=> Coproporphyrinogen I + 4 CO2 (R04972, EC 4.1.1.37). Catalysed by uroporphyrinogen decarboxylase: hemE.
- Heme => Biliverdin-IX-delta + Fe2+. Heme + 3 Reduced acceptor + 3 Oxygen <=> Biliverdin-IX-delta + CO + Fe2+ + 3 Acceptor + 3 H2O (R11816, EC 1.14.99.58). Catalysed by heme oxygenase (biliverdin-IX-beta and delta-forming): NCTC8284_00446.
- Heme => Biliverdin-IX-beta + Fe2+. Heme + 3 Reduced acceptor + 3 Oxygen <=> Biliverdin-IX-beta + CO + Fe2+ + 3 Acceptor + 3 H2O (R11817, EC 1.14.99.58). Catalysed by heme oxygenase (biliverdin-IX-beta and delta-forming): NCTC8284_00446.

The pathway described above: Porphyrin metabolism - Rodentibacter pneumotropicus
KEGG pathway rpne00860
Class: Metabolism > Metabolism of cofactors and vitamins

Porphyrins are a group of chemical compounds with the backbone ring structure consisting of four linked pyrrole units. Metal complexes of porphyrins, as well as those of corrinoids with the one-carbon shorter ring structure, play important biological roles. They include iron-containing heme, magnesium-containing chlorophyll, nickel-containing coenzyme F430 and cobalt-containing cobamide (such as vitamin B12 coenzyme) as shown in this map.
